AGORA2 Methanobrevibacter ruminantium M1: Cholesterol metabolism
Organism: Methanobrevibacter ruminantium M1
4 reactions and 1 gene.
Reactions are grouped by the subsystem they have in other AGORA2 strains.

1. Dimethylallyltranstransferase, EC 2.5.1.1
   Dimethylallyl diphosphate + Isopentenyl diphosphate => Geranyl diphosphate + Diphosphate  (cytoplasm)

2. Geranyltranstransferase, EC 2.5.1.10
   Geranyl diphosphate + Isopentenyl diphosphate => Farnesyl diphosphate + Diphosphate  (cytoplasm)

3. Farnesyltranstransferase, EC 2.5.1.29
   Farnesyl diphosphate + Isopentenyl diphosphate => 2-trans,6-trans,10-trans-geranylgeranyl diphosphate(3-) + Diphosphate  (cytoplasm)

4. Farnesyltranstransferase (Trans, Trans, Cis-Geranylgeranyl Diphosphate-Generating), EC 2.5.1.-
   Farnesyl diphosphate + Isopentenyl diphosphate => Diphosphate + trans,trans,cis-Geranylgeranyl diphosphate  (cytoplasm)
   Genes: g.224117.CDS.1604